A KEGG organism pathway
Organism: Bacillus aerius (Prokaryotes > Bacteria > Bacilli > Bacillus)
Derived from the reference map by orthology, which does not show that the pathway is active here.

Reaction sequence 1
Step 1: Pyruvate => (S)-2-Acetolactate. (S)-2-Acetolactate + CO2 <=> 2 Pyruvate (R00226, EC 2.2.1.6). Catalysed by acetolactate synthase I/II/III large subunit: alsS (RE735_02825), ilvB (RE735_07130); acetolactate synthase I/III small subunit: ilvN (RE735_07135).
Step 2: (S)-2-Acetolactate <=> 3-Hydroxy-3-methyl-2-oxobutanoic acid (R05071, EC 1.1.1.86). Catalysed by ketol-acid reductoisomerase: ilvC (RE735_07140).
Step 3: 3-Hydroxy-3-methyl-2-oxobutanoic acid <=> (R)-2,3-Dihydroxy-3-methylbutanoate. (R)-2,3-Dihydroxy-3-methylbutanoate + NADP+ <=> 3-Hydroxy-3-methyl-2-oxobutanoic acid + NADPH + H+ (R04440, EC 1.1.1.86). Catalysed by ketol-acid reductoisomerase: ilvC.
  Alternative to steps 2-3: (S)-2-Acetolactate => (R)-2,3-Dihydroxy-3-methylbutanoate. (R)-2,3-Dihydroxy-3-methylbutanoate + NADP+ <=> (S)-2-Acetolactate + NADPH + H+ (R04439, EC 1.1.1.86). Catalysed by ketol-acid reductoisomerase: ilvC.
Step 4: (R)-2,3-Dihydroxy-3-methylbutanoate => 3-Methyl-2-oxobutanoic acid. (R)-2,3-Dihydroxy-3-methylbutanoate <=> 3-Methyl-2-oxobutanoic acid + H2O (R04441, EC 4.2.1.9). Catalysed by dihydroxy-acid dehydratase: ilvD (RE735_10105).
Step 5: 3-Methyl-2-oxobutanoic acid => L-Valine. L-Valine + 2-Oxoglutarate <=> 3-Methyl-2-oxobutanoic acid + L-Glutamate (R01214, EC 2.6.1.42). Catalysed by branched-chain amino acid aminotransferase: RE735_01775, ilvE (RE735_07125).
Step 6: New starting compound: 2-Oxobutanoate => (S)-2-Aceto-2-hydroxybutanoate. Pyruvate + 2-Oxobutanoate <=> (S)-2-Aceto-2-hydroxybutanoate + CO2 (R08648, EC 2.2.1.6). Catalysed by acetolactate synthase I/II/III large subunit: alsS, ilvB; acetolactate synthase I/III small subunit: ilvN.
Step 7: (S)-2-Aceto-2-hydroxybutanoate <=> (R)-3-Hydroxy-3-methyl-2-oxopentanoate (R05069, EC 1.1.1.86). Catalysed by ketol-acid reductoisomerase: ilvC.
Step 8: (R)-3-Hydroxy-3-methyl-2-oxopentanoate <=> (R)-2,3-Dihydroxy-3-methylpentanoate. (R)-2,3-Dihydroxy-3-methylpentanoate + NADP+ <=> (R)-3-Hydroxy-3-methyl-2-oxopentanoate + NADPH + H+ (R05068, EC 1.1.1.86). Catalysed by ketol-acid reductoisomerase: ilvC.
Step 9: (R)-2,3-Dihydroxy-3-methylpentanoate => (S)-3-Methyl-2-oxopentanoic acid. (R)-2,3-Dihydroxy-3-methylpentanoate <=> (S)-3-Methyl-2-oxopentanoic acid + H2O (R05070, EC 4.2.1.9). Catalysed by dihydroxy-acid dehydratase: ilvD.
Step 10: (S)-3-Methyl-2-oxopentanoic acid => L-Isoleucine. L-Isoleucine + 2-Oxoglutarate <=> (S)-3-Methyl-2-oxopentanoic acid + L-Glutamate (R02199, EC 2.6.1.42). Catalysed by branched-chain amino acid aminotransferase: RE735_01775, ilvE.

Reaction sequence 2
Step 1: 3-Methyl-2-oxobutanoic acid + Acetyl-CoA => alpha-Isopropylmalate. alpha-Isopropylmalate + CoA <=> Acetyl-CoA + 3-Methyl-2-oxobutanoic acid + H2O (R01213, EC 2.3.3.13). Catalysed by 2-isopropylmalate synthase: RE735_07145.
Step 2: alpha-Isopropylmalate <=> (2R,3S)-3-Isopropylmalate. alpha-Isopropylmalate <=> 2-Isopropylmaleate + H2O (R03968, EC 4.2.1.33). Catalysed by 3-isopropylmalate/(R)-2-methylmalate dehydratase large subunit: leuC (RE735_07155); 3-isopropylmalate/(R)-2-methylmalate dehydratase small subunit: leuD (RE735_07160). Then: (2R,3S)-3-Isopropylmalate <=> 2-Isopropylmaleate + H2O (R04001, EC 4.2.1.33). Catalysed by 3-isopropylmalate/(R)-2-methylmalate dehydratase large subunit: leuC; 3-isopropylmalate/(R)-2-methylmalate dehydratase small subunit: leuD.
Step 3: (2R,3S)-3-Isopropylmalate => 4-Methyl-2-oxopentanoate. (2R,3S)-3-Isopropylmalate + NAD+ <=> (2S)-2-Isopropyl-3-oxosuccinate + NADH + H+ (R04426, EC 1.1.1.85). Catalysed by 3-isopropylmalate dehydrogenase: leuB (RE735_07150). Then: 4-Methyl-2-oxopentanoate + CO2 <=> (2S)-2-Isopropyl-3-oxosuccinate (R01652). Non-enzymatic.

Reaction sequence 3 (genes listed for only part of it)
Step 1: Pyruvate => (R)-2-Methylmalate. Reaction R07399. No gene is listed for this step.
Step 2: (R)-2-Methylmalate => 2-Methylmaleate. (R)-2-Methylmalate <=> 2-Methylmaleate + H2O (R03896, EC 4.2.1.35). Catalysed by 3-isopropylmalate/(R)-2-methylmalate dehydratase large subunit: leuC; 3-isopropylmalate/(R)-2-methylmalate dehydratase small subunit: leuD.
Step 3: 2-Methylmaleate => D-erythro-3-Methylmalate. 2-Methylmaleate + H2O <=> D-erythro-3-Methylmalate (R03898, EC 4.2.1.35). Catalysed by 3-isopropylmalate/(R)-2-methylmalate dehydratase large subunit: leuC; 3-isopropylmalate/(R)-2-methylmalate dehydratase small subunit: leuD.
Step 4: D-erythro-3-Methylmalate => 2-Oxobutanoate. 2-Oxobutanoate + CO2 + NADH + H+ <=> D-erythro-3-Methylmalate + NAD+ (R00994, EC 1.1.1.85). Catalysed by 3-isopropylmalate dehydrogenase: leuB.

Further reactions
  L-Threonine => 2-Oxobutanoate. L-Threonine <=> 2-Oxobutanoate + Ammonia (R00996, EC 4.3.1.19). Catalysed by threonine dehydratase: ilvA (RE735_10155).
  3-Methyl-2-oxobutanoic acid => L-Valine. L-Valine + H2O + NAD+ <=> 3-Methyl-2-oxobutanoic acid + Ammonia + NADH + H+ (R01434, EC 1.4.1.9). Catalysed by leucine dehydrogenase: bcd (RE735_08965).
  (S)-3-Methyl-2-oxopentanoic acid => L-Isoleucine. L-Isoleucine + NAD+ + H2O <=> (S)-3-Methyl-2-oxopentanoic acid + Ammonia + NADH + H+ (R02196, EC 1.4.1.9). Catalysed by leucine dehydrogenase: bcd.
  L-Leucine <=> 4-Methyl-2-oxopentanoate. L-Leucine + H2O + NAD+ <=> 4-Methyl-2-oxopentanoate + Ammonia + NADH + H+ (R01088, EC 1.4.1.9). Catalysed by leucine dehydrogenase: bcd.
  L-Leucine <=> 4-Methyl-2-oxopentanoate. L-Leucine + 2-Oxoglutarate <=> 4-Methyl-2-oxopentanoate + L-Glutamate (R01090, EC 2.6.1.42). Catalysed by branched-chain amino acid aminotransferase: RE735_01775, ilvE.

This pathway is Valine, leucine and isoleucine biosynthesis - Bacillus aerius.
KEGG pathway baei00290
Class: Metabolism > Amino acid metabolism

Modules complete in this genome
  Valine/isoleucine biosynthesis, pyruvate => valine / 2-oxobutanoate => isoleucine (M00019)
  Isoleucine biosynthesis, threonine => 2-oxobutanoate => isoleucine (M00570)
  Leucine biosynthesis, 2-oxoisovalerate => 2-oxoisocaproate (M00432)
